A KEGG organism pathway
Organism: Shewanella putrefaciens CN-32 (Prokaryotes > Bacteria > other Gammaproteobacteria > Shewanella)
The steps and any description are KEGG's general ones. This genome's genes are matched to them by orthology.

Reaction sequence 1:
(1) 5-Phospho-alpha-D-ribose 1-diphosphate <=> 1-(5-Phospho-D-ribosyl)-ATP. 1-(5-Phospho-D-ribosyl)-ATP + Diphosphate <=> ATP + 5-Phospho-alpha-D-ribose 1-diphosphate (R01071, EC 2.4.2.17). Catalysed by ATP phosphoribosyltransferase: Sputcn32_2178.
(2) 1-(5-Phospho-D-ribosyl)-ATP => Phosphoribosyl-AMP. 1-(5-Phospho-D-ribosyl)-ATP + H2O <=> Phosphoribosyl-AMP + Diphosphate (R04035, EC 3.6.1.31). Catalysed by phosphoribosyl-AMP cyclohydrolase / phosphoribosyl-ATP pyrophosphohydrolase: Sputcn32_2185.
(3) Phosphoribosyl-AMP => 5-(5-Phospho-D-ribosylaminoformimino)-1-(5-phosphoribosyl)-imidazole-4-carboxamide. Phosphoribosyl-AMP + H2O <=> 5-(5-Phospho-D-ribosylaminoformimino)-1-(5-phosphoribosyl)-imidazole-4-carboxamide (R04037, EC 3.5.4.19). Catalysed by phosphoribosyl-AMP cyclohydrolase / phosphoribosyl-ATP pyrophosphohydrolase: Sputcn32_2185.
(4) 5-(5-Phospho-D-ribosylaminoformimino)-1-(5-phosphoribosyl)-imidazole-4-carboxamide <=> N-(5'-Phospho-D-1'-ribulosylformimino)-5-amino-1-(5''-phospho-D-ribosyl)-4-imidazolecarboxamide (R04640, EC 5.3.1.16). Catalysed by phosphoribosylformimino-5-aminoimidazole carboxamide ribotide isomerase: Sputcn32_2183.
(5) N-(5'-Phospho-D-1'-ribulosylformimino)-5-amino-1-(5''-phospho-D-ribosyl)-4-imidazolecarboxamide => D-erythro-1-(Imidazol-4-yl)glycerol 3-phosphate. N-(5'-Phospho-D-1'-ribulosylformimino)-5-amino-1-(5''-phospho-D-ribosyl)-4-imidazolecarboxamide + L-Glutamine <=> D-erythro-1-(Imidazol-4-yl)glycerol 3-phosphate + 1-(5'-Phosphoribosyl)-5-amino-4-imidazolecarboxamide + L-Glutamate (R04558, EC 4.3.2.10). Catalysed by imidazole glycerol-phosphate synthase subunit HisF: Sputcn32_2184; imidazole glycerol-phosphate synthase subunit HisH: Sputcn32_2182.
(6) D-erythro-1-(Imidazol-4-yl)glycerol 3-phosphate => 3-(Imidazol-4-yl)-2-oxopropyl phosphate. D-erythro-1-(Imidazol-4-yl)glycerol 3-phosphate <=> 3-(Imidazol-4-yl)-2-oxopropyl phosphate + H2O (R03457, EC 4.2.1.19). Catalysed by imidazoleglycerol-phosphate dehydratase / histidinol-phosphatase: Sputcn32_2181.
(7) 3-(Imidazol-4-yl)-2-oxopropyl phosphate <=> L-Histidinol phosphate. L-Histidinol phosphate + 2-Oxoglutarate <=> 3-(Imidazol-4-yl)-2-oxopropyl phosphate + L-Glutamate (R03243, EC 2.6.1.9). Catalysed by histidinol-phosphate aminotransferase: Sputcn32_2180.
(8) L-Histidinol phosphate => L-Histidinol. L-Histidinol phosphate + H2O <=> L-Histidinol + Orthophosphate (R03013, EC 3.1.3.15). Catalysed by imidazoleglycerol-phosphate dehydratase / histidinol-phosphatase: Sputcn32_2181.
(9) L-Histidinol => L-Histidinal. L-Histidinol + NAD+ <=> L-Histidinal + NADH + H+ (R03012, EC 1.1.1.23). Catalysed by histidinol dehydrogenase: Sputcn32_2179.
(10) L-Histidinal => L-Histidine. L-Histidinal + H2O + NAD+ <=> L-Histidine + NADH + H+ (R01163, EC 1.1.1.23). Catalysed by histidinol dehydrogenase: Sputcn32_2179.

Reaction sequence 2 (genes listed for only part of it):
(1) L-Histidine => Urocanate. L-Histidine <=> Urocanate + Ammonia (R01168, EC 4.3.1.3). Catalysed by histidine ammonia-lyase: Sputcn32_0080, Sputcn32_0440, Sputcn32_2431.
(2) Urocanate => 4-Imidazolone-5-propanoate. 4-Imidazolone-5-propanoate <=> Urocanate + H2O (R02914, EC 4.2.1.49). Catalysed by urocanate hydratase: Sputcn32_0079.
(3) 4-Imidazolone-5-propanoate => N-Formimino-L-glutamate. 4-Imidazolone-5-propanoate + H2O <=> N-Formimino-L-glutamate (R02288, EC 3.5.2.7). Catalysed by imidazolonepropionase: Sputcn32_0077.
(4) N-Formimino-L-glutamate => N-Formyl-L-glutamate. Reaction R02286. No gene is listed for this step.
(5) N-Formyl-L-glutamate => L-Glutamate. Reaction R00525. No gene is listed for this step.
* Alternative to steps 4-5: N-Formimino-L-glutamate => L-Glutamate. N-Formimino-L-glutamate + H2O <=> L-Glutamate + Formamide (R02285, EC 3.5.3.8). Catalysed by formiminoglutamase: Sputcn32_0507.

Further reactions:
* L-Glutamate + L-Cysteine => gamma-L-Glutamyl-L-cysteine. ATP + L-Glutamate + L-Cysteine <=> ADP + Orthophosphate + gamma-L-Glutamyl-L-cysteine (R00894, EC 6.3.2.2). Catalysed by glutamate---cysteine ligase: Sputcn32_1036.
* Urocanate => Dihydrourocanate. Dihydrourocanate + Acceptor <=> Urocanate + Reduced acceptor (R10330, EC 1.3.99.33). Catalysed by urocanate reductase: Sputcn32_3795.

The pathway described above: Histidine metabolism - Shewanella putrefaciens CN-32
KEGG pathway spc00340
Class: Metabolism > Amino acid metabolism

Modules complete in this genome:
* Histidine biosynthesis, PRPP => histidine (M00026)
* Histidine degradation, histidine => N-formiminoglutamate => glutamate (M00045)
